Fatty acid biosynthesis in unclassified Coprobacter (metagenomic species pangenome msp_1360)
Subsystem of Gut microbiome atlas model msp_1360, a genome-scale metabolic model of unclassified Coprobacter (metagenomic species pangenome msp_1360). It holds 46 reactions.
The model file names no subsystems; reactions are grouped by the subsystem or pathway that their identifiers have in BiGG, VMH, KEGG or MetaCyc, so a group may be only a fragment of its pathway.

1. Acetyl-CoA:carbon-dioxide ligase (ADP-forming) (rxn00533), EC 6.4.1.2
   ATP + Acetyl-CoA + H2CO3 <-> ADP + Phosphate + H+ + Malonyl-CoA  (cytosol)

2. malonyl-ACP:[acyl-carrier-protein] transferase (rxn05465), EC 2.3.1.0, 2.3.1.39, 2.3.1.85, 2.3.1.86
   Malonyl-CoA + ACP <-> CoA + Malonyl-acyl-carrierprotein-  (cytosol)

3. Octanoyl-[acyl-carrier protein]:malonyl-[acyl-carrier-protein] (rxn05343), EC 2.3.1.41, 2.3.1.85, 2.3.1.86, 2.3.1.179, 2.3.1.180
   H+ + Octanoyl-ACP + Malonyl-acyl-carrierprotein- -> CO2 + 3-oxodecanoyl-acp + ACP  (cytosol)

4. (3R)-3-Hydroxydecanoyl-[acyl-carrier-protein]:NADP+ oxidoreductase (rxn05338), EC 1.1.1.100, 2.3.1.85, 2.3.1.86
   NADPH + H+ + 3-oxodecanoyl-acp -> NADP + (R)-3-Hydroxydecanoyl-[acyl-carrier protein]  (cytosol)

5. (3R)-3-Hydroxybutanoyl-[acyl-carrier-protein] hydro-lyase (rxn05333), EC 2.3.1.85, 2.3.1.86, 4.2.1.58, 4.2.1.60, 4.2.1.61
   (R)-3-Hydroxydecanoyl-[acyl-carrier protein] <-> H2O + (2E)-Decenoyl-[acp]  (cytosol)

6. Decanoyl-[acyl-carrier protein]:malonyl-CoA (rxn05327), EC 1.3.1.9, 2.3.1.86
   NADH + H+ + (2E)-Decenoyl-[acp] -> NAD + Decanoyl-ACP  (cytosol)

7. Decanoyl-[acyl-carrier protein]:malonyl-[acyl-carrier-protein] (rxn05348), EC 2.3.1.41, 2.3.1.85, 2.3.1.86, 2.3.1.179, 2.3.1.180
   H+ + Decanoyl-ACP + Malonyl-acyl-carrierprotein- -> CO2 + 3-oxododecanoyl-acp + ACP  (cytosol)

8. (3R)-3-Hydroxydodecanoyl-[acyl-carrier-protein]:NADP+ oxidoreductase (rxn05340), EC 1.1.1.100, 2.3.1.85, 2.3.1.86
   NADPH + H+ + 3-oxododecanoyl-acp -> NADP + D-3-Hydroxydodecanoyl-[acp]  (cytosol)

9. (3R)-3-Hydroxybutanoyl-[acyl-carrier-protein] hydro-lyase (rxn05331), EC 2.3.1.85, 2.3.1.86, 4.2.1.58, 4.2.1.60, 4.2.1.61
   D-3-Hydroxydodecanoyl-[acp] <-> H2O + (2E)-Dodecenoyl-[acp]  (cytosol)

10. Dodecanoyl-[acyl-carrier protein]:malonyl-CoA (rxn05324), EC 1.3.1.9, 2.3.1.86
   NADH + H+ + (2E)-Dodecenoyl-[acp] -> NAD + Dodecanoyl-ACP  (cytosol)

11. dodecanoyl-[acyl-carrier-protein]:malonyl-[acyl-carrier-protein] (rxn05345), EC 2.3.1.41, 2.3.1.85, 2.3.1.86, 2.3.1.179, 2.3.1.180
   H+ + Dodecanoyl-ACP + Malonyl-acyl-carrierprotein- -> CO2 + 3-oxotetradecanoyl-acp + ACP  (cytosol)

12. (3R)-3-Hydroxytetradecanoyl-[acyl-carrier-protein]:NADP+ (rxn05342), EC 1.1.1.100, 2.3.1.85, 2.3.1.86
   NADPH + H+ + 3-oxotetradecanoyl-acp -> NADP + HMA  (cytosol)

13. (3R)-3-Hydroxypalmitoyl-[acyl-carrier-protein] hydro-lyase (rxn05335), EC 2.3.1.85, 2.3.1.86, 4.2.1.61
   HMA <-> H2O + (2E)-Tetradecenoyl-[acp]  (cytosol)

14. Tetradecanoyl-[acyl-carrier protein]:malonyl-CoA (rxn05323), EC 1.3.1.9, 2.3.1.86
   NADH + H+ + (2E)-Tetradecenoyl-[acp] -> NAD + Myristoyl-ACP  (cytosol)

15. Tetradecanoyl-[acyl-carrier protein]:malonyl-[acyl-carrier-protein] (rxn05344), EC 2.3.1.41, 2.3.1.85, 2.3.1.86, 2.3.1.179, 2.3.1.180
   H+ + Myristoyl-ACP + Malonyl-acyl-carrierprotein- -> CO2 + 3-oxohexadecanoyl-acp + ACP  (cytosol)

16. (3R)-3-Hydroxypalmitoyl-[acyl-carrier-protein]:NADP+ oxidoreductase (rxn05336), EC 1.1.1.100, 2.3.1.85, 2.3.1.86
   NADPH + H+ + 3-oxohexadecanoyl-acp -> NADP + R-3-hydroxypalmitoyl-acyl-carrierprotein-  (cytosol)

17. (3R)-3-Hydroxypalmitoyl-[acyl-carrier-protein] hydro-lyase (rxn05332), EC 2.3.1.85, 2.3.1.86, 4.2.1.61
   R-3-hydroxypalmitoyl-acyl-carrierprotein- <-> H2O + (2E)-Hexadecenoyl-[acp]  (cytosol)

18. Hexadecanoyl-[acyl-carrier protein]:malonyl-CoA (rxn05328), EC 1.3.1.9, 2.3.1.86
   NADH + H+ + (2E)-Hexadecenoyl-[acp] -> NAD + hexadecanoyl-acp  (cytosol)

19. Hexadecanoyl-[acyl-carrier protein:malonyl-CoA (rxn05354), EC 1.3.1.10, 2.3.1.85
   NADPH + H+ + (2E)-Hexadecenoyl-[acp] -> NADP + hexadecanoyl-acp  (cytosol)

20. Tetradecanoyl-[acyl-carrier protein]:malonyl-CoA (rxn05351), EC 1.3.1.10, 2.3.1.85
   NADPH + H+ + (2E)-Tetradecenoyl-[acp] -> NADP + Myristoyl-ACP  (cytosol)

21. Dodecanoyl-[acyl-carrier-protein] hydrolase (rxn06556), EC 3.1.2.21, 3.1.2.14
   H2O + Dodecanoyl-ACP -> H+ + ddca + ACP  (cytosol)

22. Dodecanoyl-[acyl-carrier protein]: malonyl-CoA (rxn05355), EC 1.3.1.10, 2.3.1.85
   NADPH + H+ + (2E)-Dodecenoyl-[acp] -> NADP + Dodecanoyl-ACP  (cytosol)

23. fatty-acyl-ACP hydrolase (rxn08433), EC 3.1.2.14, 3.1.2.-
   H2O + Decanoyl-ACP -> H+ + Decanoate + ACP  (cytosol)

24. Decanoyl-[acyl-carrier protein]:malonyl-CoA (rxn05356), EC 1.3.1.10, 2.3.1.85
   NADPH + H+ + (2E)-Decenoyl-[acp] -> NADP + Decanoyl-ACP  (cytosol)

25. butyryl-[acyl-carrier protein]:malonyl-[acyl-carrier-protein] (rxn05346), EC 2.3.1.41, 2.3.1.85, 2.3.1.86, 2.3.1.179, 2.3.1.180
   H+ + Butyryl-ACP + Malonyl-acyl-carrierprotein- -> CO2 + 3-Oxohexanoyl-[acp] + ACP  (cytosol)

26. (3R)-3-Hydroxyhexanoyl-[acyl-carrier-protein]:NADP+ oxidoreductase (rxn05337), EC 1.1.1.100, 2.3.1.85, 2.3.1.86
   NADPH + H+ + 3-Oxohexanoyl-[acp] -> NADP + D-3-Hydroxyhexanoyl-[acp]  (cytosol)

27. (3R)-3-Hydroxybutanoyl-[acyl-carrier-protein] hydro-lyase (rxn05330), EC 2.3.1.85, 2.3.1.86, 4.2.1.58
   D-3-Hydroxyhexanoyl-[acp] <-> H2O + (2E)-Hexenoyl-[acp]  (cytosol)

28. Hexanoyl-[acyl-carrier protein]:malonyl-CoA (rxn05326), EC 1.3.1.9, 2.3.1.86
   NADH + H+ + (2E)-Hexenoyl-[acp] -> NAD + Hexanoyl-ACP  (cytosol)

29. hexanoyl-[acyl-carrier protein]:malonyl-[acyl-carrier-protein] (rxn05350), EC 2.3.1.41, 2.3.1.85, 2.3.1.86, 2.3.1.179, 2.3.1.180
   H+ + Hexanoyl-ACP + Malonyl-acyl-carrierprotein- -> CO2 + 3-oxooctanoyl-acp + ACP  (cytosol)

30. (3R)-3-Hydroxyoctanoyl-[acyl-carrier-protein]:NADP+ oxidoreductase (rxn05341), EC 1.1.1.100, 2.3.1.85, 2.3.1.86
   NADPH + H+ + 3-oxooctanoyl-acp -> NADP + (R)-3-Hydroxyoctanoyl-[acyl-carrier protein]  (cytosol)

31. (3R)-3-Hydroxybutanoyl-[acyl-carrier-protein] hydro-lyase (rxn05334), EC 2.3.1.85, 2.3.1.86, 4.2.1.58, 4.2.1.59, 4.2.1.61
   (R)-3-Hydroxyoctanoyl-[acyl-carrier protein] <-> H2O + (2E)-Octenoyl-[acp]  (cytosol)

32. Octanoyl-[acyl-carrier protein]:malonyl-CoA (rxn05325), EC 1.3.1.9, 2.3.1.86
   NADH + H+ + (2E)-Octenoyl-[acp] -> NAD + Octanoyl-ACP  (cytosol)

33. fatty-acyl-ACP hydrolase (rxn08438), EC 3.1.2.14, 3.1.2.-
   H2O + Octanoyl-ACP -> H+ + octanoate + ACP  (cytosol)

34. Octanoyl-[acyl-carrier protein]:malonyl-CoA (rxn05352), EC 1.3.1.10, 2.3.1.85
   NADPH + H+ + (2E)-Octenoyl-[acp] -> NADP + Octanoyl-ACP  (cytosol)

35. Hexanoyl-[acyl-carrier protein]:oxoacyl- and enoyl-reducing and (rxn05357), EC 1.3.1.10, 2.3.1.85
   NADPH + H+ + (2E)-Hexenoyl-[acp] -> NADP + Hexanoyl-ACP  (cytosol)

36. Acyl-[acyl-carrier-protein]:malonyl-[acyl-carrier-protein] (rxn05347), EC 2.3.1.41, 2.3.1.85, 2.3.1.86, 2.3.1.179, 2.3.1.180
   H+ + Malonyl-acyl-carrierprotein- + Acetyl-ACP -> CO2 + Acetoacetyl-ACP + ACP  (cytosol)

37. (3R)-3-Hydroxybutanoyl-[acyl-carrier protein]:NADP+ oxidoreductase (rxn05339), EC 1.1.1.100, 2.3.1.85, 2.3.1.86
   NADP + (R)-3-Hydroxybutanoyl-[acyl-carrier protein] <-> NADPH + H+ + Acetoacetyl-ACP  (cytosol)

38. Palmitate:CoA ligase (AMP-forming) (rxn00947), EC 6.2.1.3
   ATP + CoA + H+ + Palmitate -> PPi + AMP + Palmitoyl-CoA  (cytosol)

39. (3R)-3-Hydroxybutanoyl-[acyl-carrier-protein] hydro-lyase (rxn05329), EC 4.2.1.58
   (R)-3-Hydroxybutanoyl-[acyl-carrier protein] <-> H2O + But-2-enoyl-[acyl-carrier protein]  (cytosol)

40. Butyryl-[acyl-carrier protein]:malonyl-CoA (rxn05322), EC 1.3.1.9, 2.3.1.86
   NADH + H+ + But-2-enoyl-[acyl-carrier protein] -> NAD + Butyryl-ACP  (cytosol)

41. Butyryl-[acyl-carrier protein]:malonyl-CoA (rxn05353), EC 1.3.1.10
   NADPH + H+ + But-2-enoyl-[acyl-carrier protein] -> NADP + Butyryl-ACP  (cytosol)

42. Oleoyl-[acyl-carrier-protein] hydrolase (rxn06251), EC 3.1.2.14
   H2O + Octadecenoyl-ACP -> H+ + Oleate + ACP  (cytosol)

43. 3oxoacyl-acp reductase (c18:0) (rxn07577), EC 1.1.1.100
   NADPH + H+ + 3-Oxostearoyl-[acp] -> NADP + 3-Hydroxystearoyl-[acp]  (cytosol)

44. 3hydroxyacyl-acp dehydratase (c18:0) (rxn07578), EC 4.2.1.-
   H2O + (2E)-Octadecenoyl-[acp] -> 3-Hydroxystearoyl-[acp]  (cytosol)

45. rxn07579, EC 1.3.1.-
   NADH + H+ + (2E)-Octadecenoyl-[acp] -> NAD + Stearoyl-[acyl-carrier protein]  (cytosol)

46. fatty-acyl-ACP hydrolase (rxn09456), EC 3.1.2.14
   H2O + Octadecanoyl-ACP -> H+ + ocdca + ACP  (cytosol)